Protein biosynthesis > ribosome biogenesis > large ribosomal subunit (LSU) > LSU proteome > component RPP2
Ceratophyllum demersum, MapMan bin assignment (PLAZA 5.0)

Identifier: 17.1.2.1.47
Parent bin: Protein biosynthesis > ribosome biogenesis > large ribosomal subunit (LSU) > LSU proteome

Genes assigned to this bin (5):
- CDE02G3775
- CDE09G0537
- CDE02G3679
- CDE08G0626
- CDE08G0744
